IMP biosynthesis via de novo pathway in Silicimonas algicola

Class: Purine metabolism. Proteins placed by automatic annotation (unreviewed entries).

Sub-pathway: IMP from 5-formamido-1-(5-phospho-D-ribosyl)imidazole-4-carboxamide
Step 1 of 1: IMP cyclohydrolase (EC 3.5.4.10); phosphoribosylaminoimidazolecarboxamide formyltransferase (EC 2.1.2.3). Genes: purH (C8D95_11238, A0A316G2M2)
  IMP + H2O = 5-formamido-1-(5-phospho-D-ribosyl)imidazole-4-carboxamide [RHEA:18445]
  (6R)-10-formyltetrahydrofolate + 5-amino-1-(5-phospho-beta-D-ribosyl)imidazole-4-carboxamide = 5-formamido-1-(5-phospho-D-ribosyl)imidazole-4-carboxamide + (6S)-5,6,7,8-tetrahydrofolate [RHEA:22192]

Sub-pathway: N(1)-(5-phospho-D-ribosyl)glycinamide from 5-phospho-alpha-D-ribose 1-diphosphate
Step 1 of 2: amidophosphoribosyltransferase (EC 2.4.2.14). Genes: purF (C8D95_106136, A0A316G7Q0)
  5-phospho-beta-D-ribosylamine + L-glutamate + diphosphate = 5-phospho-alpha-D-ribose 1-diphosphate + L-glutamine + H2O [RHEA:14905]
Step 2 of 2: phosphoribosylamine--glycine ligase (EC 6.3.4.13). Genes: purD (C8D95_103242, A0A316GAG6)
  5-phospho-beta-D-ribosylamine + glycine + ATP = N(1)-(5-phospho-beta-D-ribosyl)glycinamide + ADP + phosphate + H(+) [RHEA:17453]

Sub-pathway: N(2)-formyl-N(1)-(5-phospho-D-ribosyl)glycinamide from N(1)-(5-phospho-D-ribosyl)glycinamide (10-formyl THF route)
Step 1 of 1: phosphoribosylglycinamide formyltransferase 1 (EC 2.1.2.2). Genes: purN (C8D95_103122, A0A316G7U3)
  N(1)-(5-phospho-beta-D-ribosyl)glycinamide + (6R)-10-formyltetrahydrofolate = N(2)-formyl-N(1)-(5-phospho-beta-D-ribosyl)glycinamide + (6S)-5,6,7,8-tetrahydrofolate + H(+) [RHEA:15053]

Sub-pathway: 5-amino-1-(5-phospho-D-ribosyl)imidazole from N(2)-formyl-N(1)-(5-phospho-D-ribosyl)glycinamide
Step 1 of 2: phosphoribosylformylglycinamidine synthase (EC 6.3.5.3). Genes: purL (C8D95_101481, A0A316GFD1), purS (C8D95_101421, A0A316GU74)
  N(2)-formyl-N(1)-(5-phospho-beta-D-ribosyl)glycinamide + L-glutamine + ATP + H2O = 2-formamido-N(1)-(5-O-phospho-beta-D-ribosyl)acetamidine + L-glutamate + ADP + phosphate + H(+) [RHEA:17129]
Step 1 of 2: phosphoribosylformylglycinamidine synthase (EC 6.3.5.3); glutaminase (EC 3.5.1.2). Genes: purQ (C8D95_101423, A0A316GCA7)
  N(2)-formyl-N(1)-(5-phospho-beta-D-ribosyl)glycinamide + L-glutamine + ATP + H2O = 2-formamido-N(1)-(5-O-phospho-beta-D-ribosyl)acetamidine + L-glutamate + ADP + phosphate + H(+) [RHEA:17129]
  L-glutamine + H2O = L-glutamate + NH4(+) [RHEA:15889]
Step 2 of 2: phosphoribosylformylglycinamidine cyclo-ligase (EC 6.3.3.1). Genes: purM (C8D95_103121, A0A316GPL8)
  2-formamido-N(1)-(5-O-phospho-beta-D-ribosyl)acetamidine + ATP = 5-amino-1-(5-phospho-beta-D-ribosyl)imidazole + ADP + phosphate + H(+) [RHEA:23032]

Sub-pathway: 5-amino-1-(5-phospho-D-ribosyl)imidazole-4-carboxylate from 5-amino-1-(5-phospho-D-ribosyl)imidazole (N5-CAIR route)
Step 1 of 2: 5-(carboxyamino)imidazole ribonucleotide synthase (EC 6.3.4.18). Genes: purK (C8D95_101260, A0A316GES3)
  5-amino-1-(5-phospho-beta-D-ribosyl)imidazole + hydrogencarbonate + ATP = 5-carboxyamino-1-(5-phospho-D-ribosyl)imidazole + ADP + phosphate + 2 H(+) [RHEA:19317]
Step 2 of 2: 5-(carboxyamino)imidazole ribonucleotide mutase (EC 5.4.99.18). Genes: purE (C8D95_101259, A0A316GDY6)
  5-carboxyamino-1-(5-phospho-D-ribosyl)imidazole + H(+) = 5-amino-1-(5-phospho-D-ribosyl)imidazole-4-carboxylate [RHEA:13193]

Sub-pathway: 5-amino-1-(5-phospho-D-ribosyl)imidazole-4-carboxamide from 5-amino-1-(5-phospho-D-ribosyl)imidazole-4-carboxylate
Step 1 of 2: phosphoribosylaminoimidazolesuccinocarboxamide synthase (EC 6.3.2.6). Genes: purC (C8D95_101420, A0A316GF68)
  5-amino-1-(5-phospho-D-ribosyl)imidazole-4-carboxylate + L-aspartate + ATP = (2S)-2-[5-amino-1-(5-phospho-beta-D-ribosyl)imidazole-4-carboxamido]succinate + ADP + phosphate + 2 H(+) [RHEA:22628]
Step 2 of 2: adenylosuccinate lyase (EC 4.3.2.2). Genes: C8D95_102471 (A0A316GB31)
  N(6)-(1,2-dicarboxyethyl)-AMP = fumarate + AMP [RHEA:16853]
  (2S)-2-[5-amino-1-(5-phospho-beta-D-ribosyl)imidazole-4-carboxamido]succinate = 5-amino-1-(5-phospho-beta-D-ribosyl)imidazole-4-carboxamide + fumarate [RHEA:23920]
